A KEGG organism pathway
Organism: Secundilactobacillus paracollinoides (Prokaryotes > Bacteria > Bacilli > Secundilactobacillus)
Genes are placed on KEGG's reference pathway by orthology. The organism may not use every step.

Interactions and regulation (reference wiring, genes placed by orthology):
- Key: -> activation, -| inhibition, => induced expression, =| repressed expression, --- binding, -+- dissociation, ..> indirect effect, -/- lost interaction, ... state change.
- Oxygen -> AYR62_11210 [ciaH]
- AYR62_11210 [ciaH] -> AYR62_11215 [ciaR] (phosphorylation)
- AYR62_09625 [luxS]/AYR62_10930 [luxS] is linked to R-THMF (relation type not given)

Genes:
- AYR62_09625: S-ribosylhomocysteine lyase [K07173; EC 4.4.1.21]
- AYR62_10930: S-ribosylhomocysteine lyase [K07173; EC 4.4.1.21]
- AYR62_15095: anthranilate synthase [K01657; EC 4.1.3.27]
- AYR62_15090: anthranilate synthase component 2 [K01658; EC 4.1.3.27]
- AYR62_15255: glutamate decarboxylase [K01580; EC 4.1.1.15]
- AYR62_15740: amino acid:proton antiporter [K20265]
- AYR62_14345: ABC transporter permease [K01997]
- AYR62_14340: branched-chain amino acid ABC transporter permease [K01998]
- AYR62_14335: ABC transporter ATP-binding protein [K01995]
- AYR62_14330: ABC transporter ATP-binding protein [K01996]
- AYR62_01415: MBL fold metallo-hydrolase [K13075; EC 3.1.1.81]
- AYR62_08465: acyl-CoA synthetase [K01897; EC 6.2.1.3]
- AYR62_12830: bifunctional diaminohydroxyphosphoribosylaminopyrimidine deaminase/5-amino-6-(5-phosphoribosylamino)uracil reductase [K11752; EC 3.5.4.26, 1.1.1.193]
- AYR62_06400: hypothetical protein [K09936]
- AYR62_11210: two-component sensor histidine kinase [K14982; EC 2.7.13.3]
- AYR62_11215: DNA-binding response regulator [K14983]
- AYR62_09065: peptide ABC transporter substrate-binding protein [K15580]
- AYR62_09070: peptide ABC transporter substrate-binding protein [K15580]
- AYR62_09960: hypothetical protein [K15580]
- AYR62_10970: peptide ABC transporter substrate-binding protein [K15580]
- AYR62_11845: peptide ABC transporter substrate-binding protein [K15580]
- AYR62_01710: peptide ABC transporter substrate-binding protein [K15580]
- AYR62_01815: peptide ABC transporter substrate-binding protein [K15580]
- AYR62_00945: peptide ABC transpoter substrate-binding protein [K15580]
- AYR62_09060: peptide ABC transporter permease [K15581]
- AYR62_09055: peptide ABC transporter permease [K15582]
- AYR62_09050: peptide ABC transporter ATP-binding protein [K15583]
- AYR62_09045: peptide ABC transporter substrate-binding protein [K10823]
- AYR62_13970: hypothetical protein [K03217]
- AYR62_07050: OxaA precursor [K03217]
- AYR62_08320: preprotein translocase subunit SecE [K03073]
- AYR62_03465: preprotein translocase subunit SecG [K03075]
- AYR62_08600: preprotein translocase subunit SecY [K03076]
- AYR62_07815: preprotein translocase subunit YajC [K03210]
- AYR62_03290: preprotein translocase subunit SecA [K03070; EC 7.4.2.8]
- AYR62_06675: signal recognition particle-docking protein FtsY [K03110]
- AYR62_06665: signal recognition particle protein [K03106; EC 3.6.5.4]

The pathway described above: Quorum sensing - Secundilactobacillus paracollinoides
KEGG pathway lpd02024
Class: Cellular Processes > Cellular community - prokaryotes

Quorum sensing (QS) is a regulatory system that allows bacteria to share information about cell density and adjust gene expression accordingly. All QS bacteria produce and release chemical signal molecules called autoinducers (AIs) that increase in concentration as a function of cell density. The most commonly studied AIs belong to one of the following three categories: acylated homoserine lactones, also referred to as AI-1, used by Gram-negative bacteria; peptide signals, used by Gram-positive bacteria; and AI-2, used by both Gram-negative and Gram-positive bacteria. QS can be divided into at least 4 steps: production of AIs by the bacterial cell; release of AIs, either actively or passively, into the surrounding environment; recognition of AIs by specific receptors; and leading to changes in gene regulation once they exceed a threshold concentration. The processes controlled by QS include virulence, competence, conjugation, antibiotic production, motility, sporulation, and biofilm formation.
